Organism: Pollutimonas subterranea. Proteins placed by automatic annotation (unreviewed entries).

Sub-pathway: hydrogen sulfide from sulfite (NADPH route)
Step 1 of 1: assimilatory sulfite reductase (NADPH) (EC 1.8.1.2). Genes: cysI (CR159_03590, A0A2N4U8I5), CR159_03585 (A0A2N4U8X7)
  hydrogen sulfide + 3 NADP(+) + 3 H2O = sulfite + 3 NADPH + 4 H(+) [RHEA:13801]

Pathway: hydrogen sulfide biosynthesis (sulfur metabolism) in Pollutimonas subterranea.
